A KEGG organism pathway
Organism: Allocoleopsis franciscana (Prokaryotes > Bacteria > Cyanobacteriota > Allocoleopsis)
The steps and any description are KEGG's general ones. This genome's genes are matched to them by orthology.

## Reaction sequence 1
1. alpha-D-Galactose => alpha-D-Galactose 1-phosphate. ATP + alpha-D-Galactose <=> ADP + alpha-D-Galactose 1-phosphate (R01092, EC 2.7.1.6). Catalysed by galactokinase: Mic7113_4491, Mic7113_5579.
2. alpha-D-Galactose 1-phosphate <=> UDP-alpha-D-galactose. UDP-glucose + alpha-D-Galactose 1-phosphate <=> D-Glucose 1-phosphate + UDP-alpha-D-galactose (R00955, EC 2.7.7.12). Catalysed by UDPglucose--hexose-1-phosphate uridylyltransferase: Mic7113_4488, Mic7113_2925.

## Further reactions
- UDP-alpha-D-galactose <=> UDP-glucose. UDP-glucose <=> UDP-alpha-D-galactose (R00291, EC 5.1.3.2). Catalysed by UDP-glucose 4-epimerase: Mic7113_1230, Mic7113_4492, Mic7113_3830, Mic7113_4137.
- D-Tagatose 6-phosphate <=> D-Tagatose 1,6-bisphosphate. D-Tagatose 6-phosphate + ATP <=> D-Tagatose 1,6-bisphosphate + ADP (R03236, EC 2.7.1.11). Catalysed by ATP-dependent phosphofructokinase / diphosphate-dependent phosphofructokinase: Mic7113_3078, Mic7113_5218.
- alpha-D-Glucose <=> alpha-D-Glucose 6-phosphate. ATP + alpha-D-Glucose <=> ADP + alpha-D-Glucose 6-phosphate (R01786, EC 2.7.1.2). Catalysed by glucokinase: Mic7113_6250; glucokinase: Mic7113_5046.
- Sucrose => D-Glucose + D-Fructose. Sucrose + H2O <=> D-Fructose + D-Glucose (R00801, EC 3.2.1.20). Catalysed by alpha-glucosidase: Mic7113_1868, Mic7113_6044.
- D-Glucose 1-phosphate <=> UDP-glucose. UTP + D-Glucose 1-phosphate <=> Diphosphate + UDP-glucose (R00289, EC 2.7.7.9). Catalysed by UTP--glucose-1-phosphate uridylyltransferase: Mic7113_5580.

The pathway described above: Galactose metabolism - Allocoleopsis franciscana
KEGG pathway mic00052
Class: Metabolism > Carbohydrate metabolism

## Modules complete in this genome
- UDP-Gal biosynthesis, Gal => UDP-Gal (M00554)
